A KEGG organism pathway
Organism: Pseudomonas benzopyrenica (Prokaryotes > Bacteria > other Gammaproteobacteria > Pseudomonas)
Genes are placed on KEGG's reference pathway by orthology. The organism may not use every step.
Only part of this genome's gene assignments is listed here.

[Reaction sequence 1 (genes listed for only part of it)]
1. Acetyl-[acyl-carrier protein] + Malonyl-[acyl-carrier protein] => Acetoacetyl-[acp]. Reaction R04355.
2. Acetoacetyl-[acp] <=> (3R)-3-Hydroxybutanoyl-[acyl-carrier protein]. (3R)-3-Hydroxybutanoyl-[acyl-carrier protein] + NADP+ <=> Acetoacetyl-[acp] + NADPH + H+ (R04533, EC 1.1.1.100). Catalysed by 3-oxoacyl-[acyl-carrier protein] reductase: V6W80_10715, V6W80_20445, fabG (V6W80_20805).
3. (3R)-3-Hydroxybutanoyl-[acyl-carrier protein] <=> But-2-enoyl-[acyl-carrier protein]. (3R)-3-Hydroxybutanoyl-[acyl-carrier protein] <=> But-2-enoyl-[acyl-carrier protein] + H2O (R04428, EC 4.2.1.59). Catalysed by 3-hydroxyacyl-[acyl-carrier protein] dehydratase / trans-2-decenoyl-[acyl-carrier protein] isomerase: fabA (V6W80_16415); 3-hydroxyacyl-[acyl-carrier-protein] dehydratase: fabZ (V6W80_06235).
4. But-2-enoyl-[acyl-carrier protein] <=> Butyryl-[acp]. Butyryl-[acp] + NAD+ <=> But-2-enoyl-[acyl-carrier protein] + NADH + H+ (R04429, EC 1.3.1.9). Catalysed by enoyl-[acyl-carrier protein] reductase I: fabI (V6W80_10970). Alternatively: Butyryl-[acp] + NADP+ <=> But-2-enoyl-[acyl-carrier protein] + NADPH + H+ (R04430, EC 1.3.1.10). Catalysed by enoyl-[acyl-carrier protein] reductase I: fabI.
5. Butyryl-[acp] + Malonyl-[acyl-carrier protein] => 3-Oxohexanoyl-[acp]. Reaction R04952.
6. 3-Oxohexanoyl-[acp] <=> (3R)-3-Hydroxyhexanoyl-[acyl-carrier protein]. (3R)-3-Hydroxyhexanoyl-[acyl-carrier protein] + NADP+ <=> 3-Oxohexanoyl-[acp] + NADPH + H+ (R04953, EC 1.1.1.100). Catalysed by 3-oxoacyl-[acyl-carrier protein] reductase: V6W80_10715, V6W80_20445, fabG.
7. (3R)-3-Hydroxyhexanoyl-[acyl-carrier protein] <=> trans-Hex-2-enoyl-[acp]. (3R)-3-Hydroxyhexanoyl-[acyl-carrier protein] <=> trans-Hex-2-enoyl-[acp] + H2O (R04954, EC 4.2.1.59). Catalysed by 3-hydroxyacyl-[acyl-carrier protein] dehydratase / trans-2-decenoyl-[acyl-carrier protein] isomerase: fabA; 3-hydroxyacyl-[acyl-carrier-protein] dehydratase: fabZ.
8. trans-Hex-2-enoyl-[acp] <=> Hexanoyl-[acp]. Hexanoyl-[acp] + NAD+ <=> trans-Hex-2-enoyl-[acp] + NADH + H+ (R04955, EC 1.3.1.9). Catalysed by enoyl-[acyl-carrier protein] reductase I: fabI. Alternatively: Hexanoyl-[acp] + NADP+ <=> trans-Hex-2-enoyl-[acp] + NADPH + H+ (R04956, EC 1.3.1.10). Catalysed by enoyl-[acyl-carrier protein] reductase I: fabI.
9. Hexanoyl-[acp] + Malonyl-[acyl-carrier protein] => 3-Oxooctanoyl-[acp]. Reaction R04957.
10. 3-Oxooctanoyl-[acp] <=> (3R)-3-Hydroxyoctanoyl-[acyl-carrier protein]. (3R)-3-Hydroxyoctanoyl-[acyl-carrier protein] + NADP+ <=> 3-Oxooctanoyl-[acp] + NADPH + H+ (R04536, EC 1.1.1.100). Catalysed by 3-oxoacyl-[acyl-carrier protein] reductase: V6W80_10715, V6W80_20445, fabG.
11. (3R)-3-Hydroxyoctanoyl-[acyl-carrier protein] <=> trans-Oct-2-enoyl-[acp]. (3R)-3-Hydroxyoctanoyl-[acyl-carrier protein] <=> trans-Oct-2-enoyl-[acp] + H2O (R04537, EC 4.2.1.59). Catalysed by 3-hydroxyacyl-[acyl-carrier protein] dehydratase / trans-2-decenoyl-[acyl-carrier protein] isomerase: fabA; 3-hydroxyacyl-[acyl-carrier-protein] dehydratase: fabZ.
12. trans-Oct-2-enoyl-[acp] <=> Octanoyl-[acp]. Octanoyl-[acp] + NAD+ <=> trans-Oct-2-enoyl-[acp] + NADH + H+ (R04958, EC 1.3.1.9). Catalysed by enoyl-[acyl-carrier protein] reductase I: fabI. Alternatively: Octanoyl-[acp] + NADP+ <=> trans-Oct-2-enoyl-[acp] + NADPH + H+ (R04959, EC 1.3.1.10). Catalysed by enoyl-[acyl-carrier protein] reductase I: fabI.
13. Octanoyl-[acp] + Malonyl-[acyl-carrier protein] => 3-Oxodecanoyl-[acp]. Reaction R04960.
14. 3-Oxodecanoyl-[acp] <=> (3R)-3-Hydroxydecanoyl-[acyl-carrier protein]. (3R)-3-Hydroxydecanoyl-[acyl-carrier protein] + NADP+ <=> 3-Oxodecanoyl-[acp] + NADPH (R04534, EC 1.1.1.100). Catalysed by 3-oxoacyl-[acyl-carrier protein] reductase: V6W80_10715, V6W80_20445, fabG.
15. (3R)-3-Hydroxydecanoyl-[acyl-carrier protein] <=> trans-Dec-2-enoyl-[acp]. (3R)-3-Hydroxydecanoyl-[acyl-carrier protein] <=> trans-Dec-2-enoyl-[acp] + H2O (R04535, EC 4.2.1.59). Catalysed by 3-hydroxyacyl-[acyl-carrier protein] dehydratase / trans-2-decenoyl-[acyl-carrier protein] isomerase: fabA; 3-hydroxyacyl-[acyl-carrier-protein] dehydratase: fabZ.
16. trans-Dec-2-enoyl-[acp] <=> Decanoyl-[acp]. Decanoyl-[acp] + NAD+ <=> trans-Dec-2-enoyl-[acp] + NADH + H+ (R04961, EC 1.3.1.9). Catalysed by enoyl-[acyl-carrier protein] reductase I: fabI. Alternatively: Decanoyl-[acp] + NADP+ <=> trans-Dec-2-enoyl-[acp] + NADPH + H+ (R04962, EC 1.3.1.10). Catalysed by enoyl-[acyl-carrier protein] reductase I: fabI.
17. Decanoyl-[acp] + Malonyl-[acyl-carrier protein] => 3-Oxododecanoyl-[acp]. Reaction R04963.
18. 3-Oxododecanoyl-[acp] <=> (3R)-3-Hydroxydodecanoyl-[acyl-carrier protein]. (3R)-3-Hydroxydodecanoyl-[acyl-carrier protein] + NADP+ <=> 3-Oxododecanoyl-[acp] + NADPH + H+ (R04964, EC 1.1.1.100). Catalysed by 3-oxoacyl-[acyl-carrier protein] reductase: V6W80_10715, V6W80_20445, fabG.
19. (3R)-3-Hydroxydodecanoyl-[acyl-carrier protein] <=> trans-Dodec-2-enoyl-[acp]. (3R)-3-Hydroxydodecanoyl-[acyl-carrier protein] <=> trans-Dodec-2-enoyl-[acp] + H2O (R04965, EC 4.2.1.59). Catalysed by 3-hydroxyacyl-[acyl-carrier protein] dehydratase / trans-2-decenoyl-[acyl-carrier protein] isomerase: fabA; 3-hydroxyacyl-[acyl-carrier-protein] dehydratase: fabZ.
20. trans-Dodec-2-enoyl-[acp] <=> Dodecanoyl-[acyl-carrier protein]. Dodecanoyl-[acyl-carrier protein] + NAD+ <=> trans-Dodec-2-enoyl-[acp] + NADH + H+ (R04724, EC 1.3.1.9). Catalysed by enoyl-[acyl-carrier protein] reductase I: fabI. Alternatively: Dodecanoyl-[acyl-carrier protein] + NADP+ <=> trans-Dodec-2-enoyl-[acp] + NADPH + H+ (R04725, EC 1.3.1.10). Catalysed by enoyl-[acyl-carrier protein] reductase I: fabI.
21. Dodecanoyl-[acyl-carrier protein] + Malonyl-[acyl-carrier protein] => 3-Oxotetradecanoyl-[acp]. Reaction R04726.
22. 3-Oxotetradecanoyl-[acp] <=> (3R)-3-Hydroxytetradecanoyl-[acyl-carrier protein]. (3R)-3-Hydroxytetradecanoyl-[acyl-carrier protein] + NADP+ <=> 3-Oxotetradecanoyl-[acp] + NADPH + H+ (R04566, EC 1.1.1.100). Catalysed by 3-oxoacyl-[acyl-carrier protein] reductase: V6W80_10715, V6W80_20445, fabG.
23. (3R)-3-Hydroxytetradecanoyl-[acyl-carrier protein] <=> trans-Tetradec-2-enoyl-[acp]. (3R)-3-Hydroxytetradecanoyl-[acyl-carrier protein] <=> trans-Tetradec-2-enoyl-[acp] + H2O (R04568, EC 4.2.1.59). Catalysed by 3-hydroxyacyl-[acyl-carrier protein] dehydratase / trans-2-decenoyl-[acyl-carrier protein] isomerase: fabA; 3-hydroxyacyl-[acyl-carrier-protein] dehydratase: fabZ.
24. trans-Tetradec-2-enoyl-[acp] <=> Tetradecanoyl-[acp]. Tetradecanoyl-[acp] + NAD+ <=> trans-Tetradec-2-enoyl-[acp] + NADH + H+ (R04966, EC 1.3.1.9). Catalysed by enoyl-[acyl-carrier protein] reductase I: fabI. Alternatively: Tetradecanoyl-[acp] + NADP+ <=> trans-Tetradec-2-enoyl-[acp] + NADPH + H+ (R04967, EC 1.3.1.10). Catalysed by enoyl-[acyl-carrier protein] reductase I: fabI.
25. Tetradecanoyl-[acp] + Malonyl-[acyl-carrier protein] => 3-Oxohexadecanoyl-[acp]. Reaction R04968.
26. 3-Oxohexadecanoyl-[acp] <=> (3R)-3-Hydroxypalmitoyl-[acyl-carrier protein]. (3R)-3-Hydroxypalmitoyl-[acyl-carrier protein] + NADP+ <=> 3-Oxohexadecanoyl-[acp] + NADPH + H+ (R04543, EC 1.1.1.100). Catalysed by 3-oxoacyl-[acyl-carrier protein] reductase: V6W80_10715, V6W80_20445, fabG.
27. (3R)-3-Hydroxypalmitoyl-[acyl-carrier protein] <=> trans-Hexadec-2-enoyl-[acp]. (3R)-3-Hydroxypalmitoyl-[acyl-carrier protein] <=> trans-Hexadec-2-enoyl-[acp] + H2O (R04544, EC 4.2.1.59). Catalysed by 3-hydroxyacyl-[acyl-carrier protein] dehydratase / trans-2-decenoyl-[acyl-carrier protein] isomerase: fabA; 3-hydroxyacyl-[acyl-carrier-protein] dehydratase: fabZ.
28. trans-Hexadec-2-enoyl-[acp] <=> Hexadecanoyl-[acp]. Hexadecanoyl-[acp] + NAD+ <=> trans-Hexadec-2-enoyl-[acp] + NADH + H+ (R04969, EC 1.3.1.9). Catalysed by enoyl-[acyl-carrier protein] reductase I: fabI. Alternatively: Hexadecanoyl-[acp] + NADP+ <=> trans-Hexadec-2-enoyl-[acp] + NADPH + H+ (R04970, EC 1.3.1.10). Catalysed by enoyl-[acyl-carrier protein] reductase I: fabI.

[Further reactions]
  Acetyl-CoA <=> Malonyl-CoA. ATP + Acetyl-CoA + HCO3- <=> ADP + Orthophosphate + Malonyl-CoA (R00742, EC 6.4.1.2). Catalysed by acetyl-CoA carboxylase carboxyl transferase subunit beta: accD (V6W80_13025).
  Malonyl-CoA => Malonyl-[acyl-carrier protein]. Malonyl-CoA + Acyl-carrier protein <=> CoA + Malonyl-[acyl-carrier protein] (R01626, EC 2.3.1.39). Catalysed by [acyl-carrier-protein] S-malonyltransferase: fabD (V6W80_16955).
  3-Oxoacyl-[acyl-carrier protein] <=> (3R)-3-Hydroxyacyl-[acyl-carrier protein]. (3R)-3-Hydroxyacyl-[acyl-carrier protein] + NADP+ <=> 3-Oxoacyl-[acyl-carrier protein] + NADPH + H+ (R02767, EC 1.1.1.100). Catalysed by 3-oxoacyl-[acyl-carrier protein] reductase: V6W80_10715, V6W80_20445, fabG.
  (3R)-3-Hydroxyacyl-[acyl-carrier protein] <=> trans-2,3-Dehydroacyl-[acyl-carrier protein]. (3R)-3-Hydroxyacyl-[acyl-carrier protein] <=> trans-2,3-Dehydroacyl-[acyl-carrier protein] + H2O (R10208, EC 4.2.1.59). Catalysed by 3-hydroxyacyl-[acyl-carrier protein] dehydratase / trans-2-decenoyl-[acyl-carrier protein] isomerase: fabA; 3-hydroxyacyl-[acyl-carrier-protein] dehydratase: fabZ.
  trans-2,3-Dehydroacyl-[acyl-carrier protein] <=> Acyl-[acyl-carrier protein]. Acyl-[acyl-carrier protein] + NAD+ <=> trans-2,3-Dehydroacyl-[acyl-carrier protein] + NADH + H+ (R01403, EC 1.3.1.9). Catalysed by enoyl-[acyl-carrier protein] reductase I: fabI.
  trans-2,3-Dehydroacyl-[acyl-carrier protein] <=> Acyl-[acyl-carrier protein]. Acyl-[acyl-carrier protein] + NADP+ <=> trans-2,3-Dehydroacyl-[acyl-carrier protein] + NADPH + H+ (R01404, EC 1.3.1.10). Catalysed by enoyl-[acyl-carrier protein] reductase I: fabI.
  3-Oxostearoyl-[acp] <=> (3R)-3-Hydroxyoctadecanoyl-[acyl-carrier protein]. 3-Oxostearoyl-[acp] + NADPH + H+ <=> (3R)-3-Hydroxyoctadecanoyl-[acyl-carrier protein] + NADP+ (R07763, EC 1.1.1.100). Catalysed by 3-oxoacyl-[acyl-carrier protein] reductase: V6W80_10715, V6W80_20445, fabG.
  (3R)-3-Hydroxyoctadecanoyl-[acyl-carrier protein] <=> (2E)-Octadecenoyl-[acp]. (3R)-3-Hydroxyoctadecanoyl-[acyl-carrier protein] <=> (2E)-Octadecenoyl-[acp] + H2O (R07764, EC 2.3.1.-, 4.2.1.-). Catalysed by 3-hydroxyacyl-[acyl-carrier-protein] dehydratase: fabZ.
  (2E)-Octadecenoyl-[acp] <=> Octadecanoyl-[acyl-carrier protein]. (2E)-Octadecenoyl-[acp] + NADH + H+ <=> Octadecanoyl-[acyl-carrier protein] + NAD+ (R07765, EC 1.3.1.9). Catalysed by enoyl-[acyl-carrier protein] reductase I: fabI.
  trans-Dec-2-enoyl-[acp] <=> cis-Dec-3-enoyl-[acp] (R07639, EC 5.3.3.14). Catalysed by 3-hydroxyacyl-[acyl-carrier protein] dehydratase / trans-2-decenoyl-[acyl-carrier protein] isomerase: fabA.

The pathway described above: Fatty acid biosynthesis - Pseudomonas benzopyrenica
KEGG pathway pben00061
Class: Metabolism > Lipid metabolism

[Modules complete in this genome]
  Fatty acid biosynthesis, elongation (M00083)
